# Carbon fixation in photosynthetic organisms - Tenacibaculum mesophilum
KEGG pathway tmp00710
Organism: Tenacibaculum mesophilum (Prokaryotes > Bacteria > Bacteroidota > Tenacibaculum)
Projected from a reference pathway through KEGG orthologs, so not all of it need apply to this organism.
Only part of this genome's gene assignments is listed here.
Class: Metabolism > Energy metabolism

Reductive pentose phosphate cycle (Calvin cycle) (module M00165, partly present):
1) CO2 + D-Ribulose 1,5-bisphosphate => 3-Phospho-D-glycerate. Reaction R00024.
2) 3-Phospho-D-glycerate => 3-Phospho-D-glyceroyl phosphate. ATP + 3-Phospho-D-glycerate <=> ADP + 3-Phospho-D-glyceroyl phosphate (R01512, EC 2.7.2.3). Catalysed by phosphoglycerate kinase: pgk (F9Y86_08435).
3) 3-Phospho-D-glyceroyl phosphate => D-Glyceraldehyde 3-phosphate. D-Glyceraldehyde 3-phosphate + Orthophosphate + NAD+ <=> 3-Phospho-D-glyceroyl phosphate + NADH + H+ (R01061, EC 1.2.1.12). Catalysed by glyceraldehyde 3-phosphate dehydrogenase (phosphorylating): F9Y86_13375, gap (F9Y86_13640).
4) D-Glyceraldehyde 3-phosphate <=> Glycerone phosphate (R01015, EC 5.3.1.1). Catalysed by triosephosphate isomerase (TIM): F9Y86_11400.
5) D-Glyceraldehyde 3-phosphate + Glycerone phosphate => D-Fructose 1,6-bisphosphate. D-Fructose 1,6-bisphosphate <=> Glycerone phosphate + D-Glyceraldehyde 3-phosphate (R01068, EC 4.1.2.13). Catalysed by fructose-bisphosphate aldolase, class II: fbaA (F9Y86_10455).
6) D-Fructose 1,6-bisphosphate => D-Fructose 6-phosphate. D-Fructose 1,6-bisphosphate + H2O <=> D-Fructose 6-phosphate + Orthophosphate (R00762, EC 3.1.3.11). Catalysed by fructose-1,6-bisphosphatase I: F9Y86_06930.
7) D-Fructose 6-phosphate + D-Glyceraldehyde 3-phosphate <=> D-Erythrose 4-phosphate + D-Xylulose 5-phosphate (R01067, EC 2.2.1.1). Catalysed by transketolase: F9Y86_00345, F9Y86_00725.
8) D-Erythrose 4-phosphate + Glycerone phosphate => Sedoheptulose 1,7-bisphosphate. Sedoheptulose 1,7-bisphosphate <=> Glycerone phosphate + D-Erythrose 4-phosphate (R01829, EC 4.1.2.13). Catalysed by fructose-bisphosphate aldolase, class II: fbaA.
9) From the product of step 7: D-Erythrose 4-phosphate + D-Fructose 6-phosphate => Sedoheptulose 7-phosphate + D-Glyceraldehyde 3-phosphate. Sedoheptulose 7-phosphate + D-Glyceraldehyde 3-phosphate <=> D-Erythrose 4-phosphate + D-Fructose 6-phosphate (R08575, EC 2.2.1.2). Catalysed by transaldolase: fsa (F9Y86_02865).
10) From the product of step 8: Sedoheptulose 1,7-bisphosphate => Sedoheptulose 7-phosphate. Reaction R01845.
11) Sedoheptulose 7-phosphate + D-Glyceraldehyde 3-phosphate <=> D-Ribose 5-phosphate + D-Xylulose 5-phosphate (R01641, EC 2.2.1.1). Catalysed by transketolase: F9Y86_00345, F9Y86_00725.
12) D-Ribose 5-phosphate <=> D-Ribulose 5-phosphate (R01056, EC 5.3.1.6). Catalysed by ribose 5-phosphate isomerase B: rpiB (F9Y86_07650).
13) From the product of step 11: D-Xylulose 5-phosphate => D-Ribulose 5-phosphate. D-Ribulose 5-phosphate <=> D-Xylulose 5-phosphate (R01529, EC 5.1.3.1). Catalysed by ribulose-phosphate 3-epimerase: F9Y86_05360.
14) D-Ribulose 5-phosphate => D-Ribulose 1,5-bisphosphate. Reaction R01523.

Further reactions:
Oxaloacetate => (S)-Malate. (S)-Malate + NAD+ <=> Oxaloacetate + NADH + H+ (R00342, EC 1.1.1.37). Catalysed by malate dehydrogenase: mdh (F9Y86_11215).
Oxaloacetate => Phosphoenolpyruvate. ATP + Oxaloacetate <=> ADP + Phosphoenolpyruvate + CO2 (R00341, EC 4.1.1.49). Catalysed by phosphoenolpyruvate carboxykinase (ATP): pckA (F9Y86_10660).
(S)-Malate <=> Pyruvate + CO2. (S)-Malate + NADP+ <=> Pyruvate + CO2 + NADPH + H+ (R00216, EC 1.1.1.40). Catalysed by malate dehydrogenase (oxaloacetate-decarboxylating)(NADP+): F9Y86_08525.
